Enterobactin biosynthesis in Mesorhizobium hungaricum

Class: Siderophore biosynthesis. Proteins placed by automatic annotation (unreviewed entries).

Member. Genes: QV13_03915 (A0A1C2E8Q0)
  apo-[peptidyl-carrier protein] + CoA = holo-[peptidyl-carrier protein] + adenosine 3',5'-bisphosphate + H(+) [RHEA:46228]
  apo-[aryl-carrier protein] + CoA = holo-[aryl-carrier protein] + adenosine 3',5'-bisphosphate + H(+) [RHEA:48404]
